L-methionine biosynthesis via de novo pathway in Naganishia liquefaciens

Class: Amino-acid biosynthesis. Proteins placed by automatic annotation (unreviewed entries).

Sub-pathway: L-homoserine from L-aspartate
Step 3 of 3: homoserine dehydrogenase (EC 1.1.1.3). Genes: NliqN6_0523 (A0A8H3TN02)
  L-homoserine + NADP(+) = L-aspartate 4-semialdehyde + NADPH + H(+) [RHEA:15761]

Not placed at a step:
Other members. Genes: NliqN6_5738 (A0A8H3YJA3)
